2-deoxy-D-ribose 1-phosphate degradation in Nyctiprogne leucopyga

Class: Carbohydrate degradation. Proteins placed by automatic annotation (unreviewed entries).

Sub-pathway: D-glyceraldehyde 3-phosphate and acetaldehyde from 2-deoxy-alpha-D-ribose 1-phosphate
Step 2 of 2: deoxyribose-phosphate aldolase (EC 4.1.2.4). Genes: Dera (NYCLEU_R05630, A0A7L4CG68)
  2-deoxy-D-ribose 5-phosphate = D-glyceraldehyde 3-phosphate + acetaldehyde [RHEA:12821]
